Organism: Sulfitobacter donghicola DSW-25 = KCTC 12864 = JCM 14565. Proteins placed by automatic annotation (unreviewed entries).

Other members. Genes: DSW25_13635 (A0A073IGR0)

Pathway: nitrate reduction (assimilation) (nitrogen metabolism) in Sulfitobacter donghicola DSW-25 = KCTC 12864 = JCM 14565.
